# Phenylalanine metabolism - Scyliorhinus torazame (cloudy catshark)
KEGG pathway stoz00360
Organism: Scyliorhinus torazame (cloudy catshark) (Eukaryotes > Animals > other Vertebrates > Cartilaginous fishes)
Projected from a reference pathway through KEGG orthologs, so not all of it need apply to this organism.
Only part of this genome's gene assignments is listed here.
Class: Metabolism > Amino acid metabolism

[Reactions]
  Phenylpyruvate <=> L-Phenylalanine. L-Phenylalanine + 2-Oxoglutarate <=> Phenylpyruvate + L-Glutamate (R00694, EC 2.6.1.1). Catalysed by aspartate aminotransferase, mitochondrial: 140430872.
